Lysine biosynthesis - Methanothermobacter marburgensis
KEGG pathway mmg00300
Organism: Methanothermobacter marburgensis (Prokaryotes > Archaea > Methanobacteriota > Methanothermobacter)
Derived from the reference map by orthology, which does not show that the pathway is active here.
Class: Metabolism > Amino acid metabolism

## Lysine biosynthesis, DAP aminotransferase pathway, aspartate => lysine (module M00527, complete in this genome)
1) L-Aspartate => 4-Phospho-L-aspartate. ATP + L-Aspartate <=> ADP + 4-Phospho-L-aspartate (R00480, EC 2.7.2.4). Catalysed by aspartate kinase: lysC (MTBMA_c11980).
2) 4-Phospho-L-aspartate => L-Aspartate 4-semialdehyde. L-Aspartate 4-semialdehyde + Orthophosphate + NADP+ <=> 4-Phospho-L-aspartate + NADPH + H+ (R02291, EC 1.2.1.11). Catalysed by aspartate-semialdehyde dehydrogenase: asd (MTBMA_c11950).
3) L-Aspartate 4-semialdehyde => (2S,4S)-4-Hydroxy-2,3,4,5-tetrahydrodipicolinate. L-Aspartate 4-semialdehyde + Pyruvate <=> (2S,4S)-4-Hydroxy-2,3,4,5-tetrahydrodipicolinate + H2O (R10147, EC 4.3.3.7). Catalysed by 4-hydroxy-tetrahydrodipicolinate synthase: dapA (MTBMA_c11970).
4) (2S,4S)-4-Hydroxy-2,3,4,5-tetrahydrodipicolinate => 2,3,4,5-Tetrahydrodipicolinate. 2,3,4,5-Tetrahydrodipicolinate + NAD+ + H2O <=> (2S,4S)-4-Hydroxy-2,3,4,5-tetrahydrodipicolinate + NADH + H+ (R04198, EC 1.17.1.8). Catalysed by 4-hydroxy-tetrahydrodipicolinate reductase: dapB (MTBMA_c11960). Alternatively: 2,3,4,5-Tetrahydrodipicolinate + NADP+ + H2O <=> (2S,4S)-4-Hydroxy-2,3,4,5-tetrahydrodipicolinate + NADPH + H+ (R04199, EC 1.17.1.8). Catalysed by 4-hydroxy-tetrahydrodipicolinate reductase: dapB.
5) 2,3,4,5-Tetrahydrodipicolinate <=> LL-2,6-Diaminoheptanedioate. LL-2,6-Diaminoheptanedioate + 2-Oxoglutarate <=> 2,3,4,5-Tetrahydrodipicolinate + L-Glutamate + H2O (R07613, EC 2.6.1.83). Catalysed by LL-diaminopimelate aminotransferase: MTBMA_c05430.
6) LL-2,6-Diaminoheptanedioate <=> meso-2,6-Diaminoheptanedioate (R02735, EC 5.1.1.7). Catalysed by diaminopimelate epimerase: dapF (MTBMA_c17160).
7) meso-2,6-Diaminoheptanedioate => L-Lysine. meso-2,6-Diaminoheptanedioate <=> L-Lysine + CO2 (R00451, EC 4.1.1.20). Catalysed by diaminopimelate decarboxylase: lysA (MTBMA_c17170).

## Further reactions
  2-Oxoglutarate + Acetyl-CoA => (R)-2-Hydroxybutane-1,2,4-tricarboxylate. Acetyl-CoA + H2O + 2-Oxoglutarate <=> (R)-2-Hydroxybutane-1,2,4-tricarboxylate + CoA (R00271, EC 2.3.3.14). Catalysed by methanogen homocitrate synthase: leuA2 (MTBMA_c02150).
  (R)-2-Hydroxybutane-1,2,4-tricarboxylate <=> (Z)-But-1-ene-1,2,4-tricarboxylate. (R)-2-Hydroxybutane-1,2,4-tricarboxylate <=> (Z)-But-1-ene-1,2,4-tricarboxylate + H2O (R03444, EC 4.2.1.114). Catalysed by methanogen homoaconitase large subunit: leuC1 (MTBMA_c02160); methanogen homoaconitase small subunit: leuD1 (MTBMA_c12270).
  (Z)-But-1-ene-1,2,4-tricarboxylate <=> Homoisocitrate. Homoisocitrate <=> (Z)-But-1-ene-1,2,4-tricarboxylate + H2O (R04371, EC 4.2.1.114). Catalysed by methanogen homoaconitase large subunit: leuC1; methanogen homoaconitase small subunit: leuD1.
  Homoisocitrate <=> 2-Oxoadipate. Homoisocitrate + NAD+ <=> 2-Oxoadipate + CO2 + NADH + H+ (R01934, EC 1.1.1.87). Catalysed by methanogen homoisocitrate dehydrogenase: MTBMA_c06370.
  N-Succinyl-2-L-amino-6-oxoheptanedioate <=> N-Succinyl-LL-2,6-diaminoheptanedioate. N-Succinyl-LL-2,6-diaminoheptanedioate + 2-Oxoglutarate <=> N-Succinyl-2-L-amino-6-oxoheptanedioate + L-Glutamate (R04475, EC 2.6.1.17). Catalysed by acetylornithine/N-succinyldiaminopimelate aminotransferase: argD (MTBMA_c17190).
  meso-2,6-Diaminoheptanedioate => UDP-N-acetylmuramoyl-L-alanyl-gamma-D-glutamyl-meso-2,6-diaminopimelate. ATP + UDP-N-acetylmuramoyl-L-alanyl-D-glutamate + meso-2,6-Diaminoheptanedioate <=> ADP + Orthophosphate + UDP-N-acetylmuramoyl-L-alanyl-gamma-D-glutamyl-meso-2,6-diaminopimelate (R02788, EC 6.3.2.13). Catalysed by UDP-N-acetylmuramoyl-L-alanyl-D-glutamate--2,6-diaminopimelate ligase: murE (MTBMA_c11290).
  L-Homoserine <=> L-Aspartate 4-semialdehyde. L-Homoserine + NAD+ <=> L-Aspartate 4-semialdehyde + NADH + H+ (R01773, EC 1.1.1.3). Catalysed by homoserine dehydrogenase: thrA (MTBMA_c08120), hom (MTBMA_c16200).
  L-Homoserine <=> L-Aspartate 4-semialdehyde. L-Homoserine + NADP+ <=> L-Aspartate 4-semialdehyde + NADPH + H+ (R01775, EC 1.1.1.3). Catalysed by homoserine dehydrogenase: thrA, hom.

## Modules complete in this genome
  Lysine biosynthesis, DAP aminotransferase pathway, aspartate => lysine (M00527)
  2-Oxocarboxylic acid chain extension, 2-oxoglutarate => 2-oxoadipate => 2-oxopimelate => 2-oxosuberate (M00608)
